Organism: Mariniblastus fucicola. Proteins placed by automatic annotation (unreviewed entries).

Sub-pathway: 1-deoxy-D-xylulose 5-phosphate from D-glyceraldehyde 3-phosphate and pyruvate
Step 1 of 1: 1-deoxy-D-xylulose-5-phosphate synthase (EC 2.2.1.7). Genes: dxs (MFFC18_35510, A0A5B9PEQ0)
  D-glyceraldehyde 3-phosphate + pyruvate + H(+) = 1-deoxy-D-xylulose 5-phosphate + CO2 [RHEA:12605]

Pathway: 1-deoxy-D-xylulose 5-phosphate biosynthesis (metabolic intermediate biosynthesis) in Mariniblastus fucicola.
